Gut microbiome atlas model msp_0503: genome-scale metabolic model of Coraliomargarita sp. CAG:312 (metagenomic species pangenome msp_0503)
An automatically built model of a metagenomic species pangenome from the Human Gut Microbiome Atlas. It has no gene rules.

The model has 1838 reactions, 1788 metabolites and 0 genes. Metabolites by compartment: cytosol 1630, boundary 154, extracellular 3, extracellularC 1.
The model file names no subsystems; reactions are grouped by the subsystem or pathway that their identifiers have in BiGG, VMH, KEGG or MetaCyc, so a group may be only a fragment of its pathway.

Subsystems (reactions, genes):
- Reactions with no subsystem: 550, 0
- Transport: 166, 0
- Exchange and demand reactions: 145, 0
- Purine metabolism: 61, 0
- Fatty acid biosynthesis: 39, 0
- Pyrimidine metabolism: 37, 0
- Porphyrin and chlorophyll metabolism: 27, 0
- Glycolysis / Gluconeogenesis: 24, 0
- Arginine and proline metabolism: 23, 0
- Galactose metabolism: 23, 0
- Glycine, serine and threonine metabolism: 22, 0
- Pentose phosphate pathway: 22, 0
- Metabolism of xenobiotics by cytochrome P450: 21, 0
- Starch and sucrose metabolism: 20, 0
- Cysteine and methionine metabolism: 20, 0
- Drug metabolism - cytochrome P450: 20, 0
- Pentose and glucuronate interconversions: 18, 0
- Phenylalanine, tyrosine and tryptophan biosynthesis: 18, 0
- Glycerophospholipid metabolism: 18, 0
- Aminoacyl-tRNA biosynthesis: 18, 0
- Amino sugar and nucleotide sugar metabolism: 16, 0
- One carbon pool by folate: 16, 0
- Terpenoid backbone biosynthesis: 16, 0
- Nicotinate and nicotinamide metabolism: 15, 0
- Alanine, aspartate and glutamate metabolism: 15, 0
- Drug metabolism - other enzymes: 15, 0
- Lysine biosynthesis: 14, 0
- Fructose and mannose metabolism: 14, 0
- Lipopolysaccharide biosynthesis: 14, 0
- Pantothenate and CoA biosynthesis: 13, 0
- Folate biosynthesis: 13, 0
- Valine, leucine and isoleucine biosynthesis: 12, 0
- Histidine metabolism: 12, 0
- Fatty acid elongation: 12, 0
- Pyruvate metabolism: 11, 0
- Citrate cycle (TCA cycle): 11, 0
- Glyoxylate and dicarboxylate metabolism: 10, 0
- Riboflavin metabolism: 10, 0
- Vitamin B6 metabolism: 10, 0
- Valine, leucine and isoleucine degradation: 10, 0
- Glycerolipid metabolism: 10, 0
- Arachidonic acid metabolism: 10, 0
- Thiamine metabolism: 9, 0
- Tryptophan metabolism: 9, 0
- Ubiquinone and other terpenoid-quinone biosynthesis: 9, 0
- Propanoate metabolism: 8, 0
- Peptidoglycan biosynthesis: 8, 0
- Benzoate degradation: 7, 0
- Glutathione metabolism: 7, 0
- Phenylalanine metabolism: 7, 0
- Methane metabolism: 7, 0
- Butanoate metabolism: 7, 0
- Steroid hormone biosynthesis: 7, 0
- Aminobenzoate degradation: 6, 0
- Sphingolipid metabolism: 6, 0
- Chlorocyclohexane and chlorobenzene degradation: 6, 0
- Chloroalkane and chloroalkene degradation: 6, 0
- Streptomycin biosynthesis: 5, 0
- Sulfur metabolism: 5, 0
- Biotin metabolism: 5, 0
- Cyanoamino acid metabolism: 5, 0
- Primary bile acid biosynthesis: 5, 0
- Ascorbate and aldarate metabolism: 5, 0
- Nitrogen metabolism: 4, 0
- beta-Alanine metabolism: 4, 0
- Lysine degradation: 4, 0
- Inositol phosphate metabolism: 4, 0
- Carbon fixation in photosynthetic organisms: 3, 0
- Carotenoid biosynthesis: 3, 0
- Phenylpropanoid biosynthesis: 3, 0
- Fatty Acid Degradation: 3, 0
- Limonene and pinene degradation: 3, 0
- alpha-Linolenic acid metabolism: 3, 0
- Fluorobenzoate degradation: 3, 0
- Retinol metabolism: 3, 0
- Taurine and hypotaurine metabolism: 2, 0
- D-Alanine metabolism: 2, 0
- Steroid biosynthesis: 2, 0
- Synthesis and degradation of ketone bodies: 2, 0
- L-idonate degradation: 2, 0
- C5-Branched dibasic acid metabolism: 2, 0
- Tyrosine metabolism: 2, 0
- D-Glutamine and D-glutamate metabolism: 2, 0
- Penicillin and cephalosporin biosynthesis: 2, 0
- Styrene degradation: 2, 0
- Biosynthesis of ansamycins: 2, 0
- Naphthalene degradation: 2, 0
- Linoleic acid metabolism: 2, 0
- adenosylcobalamin biosynthesis II (aerobic): 2, 0
- Sesquiterpenoid and triterpenoid biosynthesis: 2, 0
- superpathway of fatty acid biosynthesis II (plant): 2, 0
- (aminomethyl)phosphonate degradation: 1, 0
- pyruvate fermentation to acetate and lactate I: 1, 0
- superoxide radicals degradation: 1, 0
- glucose and glucose-1-phosphate degradation: 1, 0
- superpathway of chorismate metabolism: 1, 0
- S-methyl-5-thio-alpha-D-ribose 1-phosphate degradation II: 1, 0
- pentose phosphate pathway (oxidative branch) I: 1, 0
- sorbitol biosynthesis II: 1, 0
- beta-alanine biosynthesis II: 1, 0
- glycerol degradation V: 1, 0
- choline-O-sulfate degradation: 1, 0
- superpathway of (Kdo)2-lipid A biosynthesis: 1, 0
- D-arabinose degradation II: 1, 0
- sedoheptulose bisphosphate bypass: 1, 0
- L-lysine biosynthesis I: 1, 0
- Phosphonate and phosphinate metabolism: 1, 0
- phenylmercury acetate degradation: 1, 0
- superpathway of seleno-compound metabolism: 1, 0
- Caprolactam degradation: 1, 0
- catechol degradation to beta-ketoadipate: 1, 0
- D-Arginine and D-ornithine metabolism: 1, 0
- enterobacterial common antigen biosynthesis: 1, 0
- lactose degradation II: 1, 0
- Polycyclic aromatic hydrocarbon degradation: 1, 0
- Toluene degradation: 1, 0
- unsaturated, even numbered fatty acid beta-oxidation: 1, 0
- Xylene degradation: 1, 0
- superpathway of ergosterol biosynthesis I: 1, 0
- Bisphenol degradation: 1, 0
- colanic acid building blocks biosynthesis: 1, 0
- kojibiose degradation: 1, 0
- long-chain fatty acid activation: 1, 0
- hydrogen oxidation II (aerobic, NAD): 1, 0
- N-Glycan biosynthesis: 1, 0
- S-adenosyl-L-methionine cycle I: 1, 0
- Ether lipid metabolism: 1, 0
- Glycosphingolipid biosynthesis - ganglio series: 1, 0
- hydrogen oxidation III (anaerobic, NADP): 1, 0
- UREA CYCLE: 1, 0
- polymyxin resistance: 1, 0
- Biosynthesis of unsaturated fatty acids: 1, 0
- Caffeine metabolism: 1, 0
- Geraniol degradation: 1, 0
- heptadecane biosynthesis: 1, 0
- 9-decynoate biosynthesis: 1, 0
- superpathway of cytosolic glycolysis (plants), pyruvate dehydrogenase and TCA cycle: 1, 0
- superpathway of branched chain amino acid biosynthesis: 1, 0
- superpathway of phospholipid biosynthesis I (bacteria): 1, 0
- Flavone and flavonol biosynthesis: 1, 0
- Selenocompound metabolism: 1, 0
- 1,5-anhydrofructose degradation: 1, 0
- sulfide oxidation III (persulfide dioxygenase): 1, 0
- ketogluconate metabolism: 1, 0
- Polyketide sugar unit biosynthesis: 1, 0
- ATP biosynthesis: 1, 0
- L-leucine degradation I: 1, 0

Biomass reaction Biomass_Bacteria: 54.613 H2O + 59.98 ATP + 0.001787 NAD + 4.5e-05 NADH + 0.000335 NADPH + 0.000112 NADP + 0.000168 CoA + 0.01128 NH3 + 0.000223 FAD + 0.000223 Pyridoxal phosphate + 0.000223 S-Adenosyl-L-methionine + 0.000279 Acetyl-CoA + 0.2557 L-Glutamate + 0.000223 Heme + 0.003008 Mn2+ + 0.5953 Glycine + 0.003008 Zn2+ + 0.4991 L-Alanine + 0.2091 GTP + 0.3334 L-Lysine + 0.2342 L-Aspartate + 0.000223 GSH + 0.00376 Sulfate + 0.2874 L-Arginine + 0.1298 CTP + 0.2557 L-Glutamine + 0.2097 L-Serine + 0.000223 TPP + 0.003008 Cu2+ + 0.1493 L-Methionine + 0.1401 UTP + 0.004512 Ca2+ + 0.05523 L-Tryptophan + 0.18 L-Phenylalanine + 0.134 L-Tyrosine + 3.1e-05 Malonyl-CoA + 9.8e-05 Succinyl-CoA + 0.08899 L-Cysteine + 0.000223 Tetrahydrofolate + 0.004512 Cl- + 0.4378 L-Leucine + 0.02481 dATP + 0.03327 Putrescine + 0.0921 L-Histidine + 0.000223 5-10-Methylenetetrahydrofolate + 0.2148 L-Proline + 0.2342 L-Asparagine + 0.003008 Co2+ + 0.4119 L-Valine + 0.2465 L-Threonine + 0.000223 10-Formyltetrahydrofolate + 0.000223 Chorismate + 0.000223 Riboflavin + 0.02561 dGTP + 0.007519 Mg + 0.006744 Spermidine + 0.2823 L-Isoleucine + 0.000223 5-Methyltetrahydrofolate + 0.02561 dCTP + 0.02481 TTP + 0.000223 Siroheme + 5.5e-05 Bactoprenyl diphosphate + 0.006767 Fe2+ + 0.006767 fe3 + 0.001345 two linked disacharide tripeptide murein units (uncrosslinked, middle of chain) + 0.000605 two disacharide linked murein units, tripeptide crosslinked tetrapeptide (A2pm->D-ala) (middle of chain) + 0.005381 two linked disacharide tetrapeptide murein units (uncrosslinked, middle of chain) + 0.005448 two disacharide linked murein units, tetrapeptide corsslinked tetrapeptide (A2pm->D-ala) (middle of chain) + 0.000673 three disacharide linked murein units (tetrapeptide crosslinked tetrapeptide (A2pm->D-ala) & tetrapeptide corsslinked tetrapeptide (A2pm->D-ala)) (middle of chain) => 59.81 ADP + 58.8062 Phosphate + 0.7498 PPi + 59.81 H+ + Biomass